# Protein homeostasis > protein quality control > ER Quality Control (ERQC) machinery > calnexin/calreticulin chaperone system > alpha-1,2 mannosidase (MNS)

Organism: Phyllostachys edulis
Source: MapMan bin assignment (PLAZA 5.0)

Genes assigned to this bin (2):
- PH02Gene08245
- PH02Gene30035

Identifier: 19.1.1.1.3
Parent bin: Protein homeostasis > protein quality control > ER Quality Control (ERQC) machinery > calnexin/calreticulin chaperone system
